Organism: Cucumis sativus L.
Source: MapMan bin assignment (PLAZA 5.0)

Genes assigned to this bin (2):
- CsaV3_2G025120
- CsaV3_5G030690

MapMan bin: Photosynthesis > photophosphorylation > photosystem II > PS-II complex > component PsbY
Identifier: 1.1.1.2.13
Parent bin: Photosynthesis > photophosphorylation > photosystem II > PS-II complex
